Glycogen biosynthesis in Agathobacter ruminis

Class: Glycan biosynthesis. Proteins placed by automatic annotation (unreviewed entries).

Member: glucose-1-phosphate adenylyltransferase (EC 2.7.7.27). Genes: glgC (CSX02_12655, A0A2G3DZV4), glgC (CSX02_06065, A0A2G3E3A6)
  alpha-D-glucose 1-phosphate + ATP + H(+) = ADP-alpha-D-glucose + diphosphate [RHEA:12120]
Member: starch synthase (EC 2.4.1.21). Genes: glgA (CSX02_06125, A0A2G3E3E2), glgA (CSX02_02220, A0A2G3E5L3)
  [(1->4)-alpha-D-glucosyl](n) + ADP-alpha-D-glucose = [(1->4)-alpha-D-glucosyl](n+1) + ADP + H(+) [RHEA:18189]
Other members. Genes: glgB (CSX02_01700, A0A2G3E613)
